Pathways in cancer - Myotis daubentonii (Daubenton's bat) (part 2 of 2)
KEGG pathway mdt05200
Organism: Myotis daubentonii (Daubenton's bat) (Eukaryotes > Animals > Mammals > Chiroptera)
Projected from a reference pathway through KEGG orthologs, so not all of it need apply to this organism.

## Genes
CAMK2B (132211241): calcium/calmodulin-dependent protein kinase (CaM kinase) II [K04515; EC 2.7.11.17]
CAMK2G (132214811): calcium/calmodulin-dependent protein kinase (CaM kinase) II [K04515; EC 2.7.11.17]
CAMK2D (132234551): calcium/calmodulin-dependent protein kinase (CaM kinase) II [K04515; EC 2.7.11.17]
CAMK2A (132235849): calcium/calmodulin-dependent protein kinase (CaM kinase) II [K04515; EC 2.7.11.17]
GNB1 (132231780): guanine nucleotide-binding protein G(I)/G(S)/G(T) subunit beta-1 [K04536]
GNB2 (132233258): guanine nucleotide-binding protein G(I)/G(S)/G(T) subunit beta-2 [K04537]
GNB4 (132230132): guanine nucleotide-binding protein subunit beta-4 isoform X1 [K04538]
GNB5 (132237121): guanine nucleotide-binding protein subunit beta-5 isoform X1 [K04539]
GNG3 (132241536): guanine nucleotide-binding protein G(I)/G(S)/G(O) subunit gamma-3 [K04540]
GNG4 (132222400): guanine nucleotide-binding protein G(I)/G(S)/G(O) subunit gamma-4 [K04541]
132212761: guanine nucleotide-binding protein G(I)/G(S)/G(O) subunit gamma-5 [K04542]
132217029: guanine nucleotide-binding protein G(I)/G(S)/G(O) subunit gamma-5 [K04542]
132224649: guanine nucleotide-binding protein G(I)/G(S)/G(O) subunit gamma-5 [K04542]
132226855: guanine nucleotide-binding protein G(I)/G(S)/G(O) subunit gamma-5 [K04542]
132229461: guanine nucleotide-binding protein G(I)/G(S)/G(O) subunit gamma-5 [K04542]
GNG5 (132230897): guanine nucleotide-binding protein G(I)/G(S)/G(O) subunit gamma-5 [K04542]
132238004: guanine nucleotide-binding protein G(I)/G(S)/G(O) subunit gamma-5 [K04542]
GNG7 (132235228): guanine nucleotide-binding protein G(I)/G(S)/G(O) subunit gamma-7 [K04543]
GNG8 (132216323): guanine nucleotide-binding protein G(I)/G(S)/G(O) subunit gamma-8 [K04544]
132226827: guanine nucleotide-binding protein G(I)/G(S)/G(O) subunit gamma-10 [K04545]
132242949: guanine nucleotide-binding protein G(I)/G(S)/G(O) subunit gamma-11 [K04546]
GNG13 (132232875): guanine nucleotide-binding protein G(I)/G(S)/G(O) subunit gamma-13 [K04547]
132242948: guanine nucleotide-binding protein G(T) subunit gamma-T1 [K04548]
GNGT2 (132218872): LOW QUALITY PROTEIN: guanine nucleotide-binding protein G(I)/G(S)/G(O) subunit gamma-T2 [K04549]
BCL2L1 (132239491): bcl-2-like protein 1 [K04570]
GNAI2 (132215835): guanine nucleotide-binding protein G(i) subunit alpha-2 [K04630]
GNAI3 (132220508): guanine nucleotide-binding protein G(i) subunit alpha-3 [K04630]
GNAI1 (132243106): guanine nucleotide-binding protein G(i) subunit alpha-1 [K04630]
132239194: guanine nucleotide-binding protein G(s) subunit alpha [K04632]
132239196: guanine nucleotide-binding protein G(s) subunit alpha [K04632]
132240130: guanine nucleotide-binding protein G(s) subunit alpha [K04632]
132212019: guanine nucleotide-binding protein G(q) subunit alpha [K04634]
GNA11 (132235217): guanine nucleotide-binding protein subunit alpha-11 [K04635]
GNA13 (132218615): guanine nucleotide-binding protein subunit alpha-13 isoform X1 [K04639]
BMP4 (132234482): bone morphogenetic protein 4 [K04662]
TGFBR1 (132212192): TGF-beta receptor type-1 isoform X1 [K04674; EC 2.7.11.30]
SP1 (132227671): transcription factor Sp1 [K04684]
CDKN2B (132211857): cyclin-dependent kinase inhibitor 2B [K04685]
IFNG (132226175): interferon gamma [K04687]
132228678: LOW QUALITY PROTEIN: ribosomal protein S6 kinase beta-2-like [K04688; EC 2.7.11.1]
132228679: LOW QUALITY PROTEIN: ribosomal protein S6 kinase beta-2-like [K04688; EC 2.7.11.1]
RPS6KB2 (132241334): ribosomal protein S6 kinase beta-2 isoform X1 [K04688; EC 2.7.11.1]
STAT3 (132218651): signal transducer and activator of transcription 3 [K04692]
PIM1 (132237385): proto-oncogene serine/threonine-protein kinase Pim-1 [K04702; EC 2.7.11.1]
CBL (132240456): E3 ubiquitin-protein ligase CBL [K04707; EC 2.3.2.27]
XIAP (132224354): E3 ubiquitin-protein ligase XIAP [K04725; EC 2.3.2.27]
BID (132228218): BH3 interacting domain death agonist [K04726]
NFKBIA (132241763): NF-kappa-B inhibitor alpha [K04734]
RELA (132241412): transcription factor p65 isoform X1 [K04735]
IL3RA (132224886): interleukin-3 receptor subunit alpha [K04737]
CSF2RB (132227017): (RefSeq) cytokine receptor common subunit beta [K04738]
IL6R (132220507): interleukin-6 receptor subunit alpha isoform X1 [K05055]
IL6ST (132233804): (RefSeq) interleukin-6 receptor subunit beta [K05060]
CSF3R (132231303): granulocyte colony-stimulating factor receptor isoform X1 [K05061]
IL12RB1 (132234816): (RefSeq) interleukin-12 receptor subunit beta-1 isoform X1 [K05063]
IL12RB2 (132230963): (RefSeq) interleukin-12 receptor subunit beta-2 [K05064]
IL23R (132229473): (RefSeq) interleukin-23 receptor [K05065]
132223773: granulocyte-macrophage colony-stimulating factor receptor subunit alpha-like [K05066]
CSF2RA (132224187): granulocyte-macrophage colony-stimulating factor receptor subunit alpha [K05066]
IL5RA (132215180): interleukin-5 receptor subunit alpha isoform X1 [K05067]
IL2RA (132215392): interleukin-2 receptor subunit alpha [K05068]
IL2RB (132227010): (RefSeq) interleukin-2 receptor subunit beta [K05069]
IL2RG (132224060): (RefSeq) cytokine receptor common subunit gamma isoform X1 [K05070]
132232694: interleukin-4 receptor subunit alpha-like [K05071]
132232825: interleukin-4 receptor subunit alpha-like [K05071]
IL7R (132233757): interleukin-7 receptor subunit alpha [K05072]
IL15RA (132215367): (RefSeq) interleukin-15 receptor subunit alpha isoform X1 [K05074]
IL13RA1 (132224344): (RefSeq) interleukin-13 receptor subunit alpha-1 [K05076]
EPOR (132235022): LOW QUALITY PROTEIN: erythropoietin receptor [K05079]
ERBB2 (132218945): receptor tyrosine-protein kinase erbB-2 isoform X1 [K05083; EC 2.7.10.1]
IGF1R (132222850): insulin-like growth factor 1 receptor isoform X1 [K05087; EC 2.7.10.1]
PDGFRB (132235846): platelet-derived growth factor receptor beta [K05089; EC 2.7.10.1]
CSF1R (132235845): macrophage colony-stimulating factor 1 receptor [K05090; EC 2.7.10.1]
KIT (132219013): mast/stem cell growth factor receptor Kit isoform X1 [K05091; EC 2.7.10.1]
FLT3 (132228127): receptor-type tyrosine-protein kinase FLT3 [K05092; EC 2.7.10.1]
FGFR2 (132214489): fibroblast growth factor receptor 2 isoform X1 [K05093; EC 2.7.10.1]
FGFR3 (132222491): fibroblast growth factor receptor 3 isoform X1 [K05094; EC 2.7.10.1]
FGFR4 (132235579): fibroblast growth factor receptor 4 [K05095; EC 2.7.10.1]
FLT4 (132234588): vascular endothelial growth factor receptor 3 isoform X1 [K05097; EC 2.7.10.1]
MET (132242672): hepatocyte growth factor receptor isoform X1 [K05099; EC 2.7.10.1]
RET (132214757): proto-oncogene tyrosine-protein kinase receptor Ret isoform X1 [K05126; EC 2.7.10.1]
IFNAR1 (132229838): interferon alpha/beta receptor 1 isoform X1 [K05130]
IFNAR2 (132229835): interferon alpha/beta receptor 2 isoform X1 [K05131]
IFNGR1 (132236928): interferon gamma receptor 1 isoform X1 [K05132]
IFNGR2 (132229839): interferon gamma receptor 2 [K05133]
IL6 (132243029): interleukin-6 [K05405]
IL12A (132229142): interleukin-12 subunit alpha [K05406]
132211867: interferon alpha [K05414]
132211868: interferon alpha [K05414]
132211869: interferon alpha [K05414]
132211870: interferon alpha [K05414]
IL12B (132234353): interleukin-12 subunit beta [K05425]
IL23A (132227765): interleukin 23 subunit alpha [K05426]
IL5 (132235629): interleukin-5 isoform X1 [K05428]
IL2 (132234311): interleukin-2 [K05429]
IL4 (132236148): interleukin-4 [K05430]
IL7 (132219918): interleukin-7 isoform X1 [K05431]
IL15 (132235501): interleukin 15 [K05433]
IL13 (132234320): interleukin 13 [K05435]
EPO (132233256): erythropoietin isoform X1 [K05437]
VEGFA (132237283): vascular endothelial growth factor A, long form [K05448]
VEGFD (132224466): vascular endothelial growth factor D isoform X1 [K05449]
VEGFC (132228769): vascular endothelial growth factor C [K05449]
FLT3LG (132216217): fms-related tyrosine kinase 3 ligand isoform X1 [K05454]
IGF1 (132227107): insulin-like growth factor I isoform X1 [K05459]
HGF (132242888): hepatocyte growth factor isoform X1 [K05460]
KITLG (132227995): kit ligand isoform X1 [K05461]
LAMC1 (132220499): laminin subunit gamma-1 [K05635]
LAMB1 (132243153): laminin subunit beta-1 isoform X1 [K05636]
LAMA2 (132236877): laminin subunit alpha-2 isoform X1 [K05637]
LAMA1 (132239072): laminin subunit alpha-1 [K05637]
NFE2L2 (132238489): nuclear factor erythroid 2-related factor 2 [K05638]
CDH1 (132217424): cadherin-1 isoform X1 [K05689]
CTNNA2 (132213161): catenin alpha-2 isoform X1 [K05691]
CTNNA3 (132214917): catenin alpha-3 [K05691]
CTNNA1 (132235696): catenin alpha-1 [K05691]
FN1 (132238200): fibronectin isoform X1 [K05717]
ITGB1 (132243125): integrin beta-1 isoform X1 [K05719]
PTK2 (132219787): focal adhesion kinase 1 isoform X1 [K05725; EC 2.7.10.2]
PLCB2 (132239051): 1-phosphatidylinositol 4,5-bisphosphate phosphodiesterase beta-2 [K05858; EC 3.1.4.11]
PLCB4 (132239361): 1-phosphatidylinositol 4,5-bisphosphate phosphodiesterase beta-4 isoform X1 [K05858; EC 3.1.4.11]
PLCB1 (132239363): 1-phosphatidylinositol 4,5-bisphosphate phosphodiesterase beta-1 isoform X1 [K05858; EC 3.1.4.11]
PLCB3 (132241471): 1-phosphatidylinositol 4,5-bisphosphate phosphodiesterase beta-3 [K05858; EC 3.1.4.11]
PLCG2 (132217215): 1-phosphatidylinositol 4,5-bisphosphate phosphodiesterase gamma-2 isoform X1 [K05859; EC 3.1.4.11]
DLL4 (132211571): delta [K06051]
DLL3 (132217349): delta [K06051]
DLL1 (132236687): delta [K06051]
JAG1 (132239352): jagged-1 [K06052]
HES1 (132230245): hairy and enhancer of split 1 [K06054]
HES5 (132229564): hairy and enhancer of split 5 [K06055]
HDAC1 (132231369): histone deacetylase 1/2 [K06067; EC 3.5.1.98]
HDAC2 (132236977): histone deacetylase 1/2 [K06067; EC 3.5.1.98]
132241130: histone deacetylase 1/2 [K06067; EC 3.5.1.98]
PTCH1 (132211815): patched 1 [K06225]
SMO (132242744): smoothened [K06226]
SUFU (132214285): suppressor of fused [K06229]
GLI3 (132211152): zinc finger protein GLI3 [K06230]
HHIP (132235495): hedgehog interacting protein [K06231]
COL4A6 (132224937): collagen alpha-6(IV) chain isoform X1 [K06237]
COL4A5 (132224938): collagen alpha-5(IV) chain [K06237]
COL4A2 (132228537): collagen alpha-2(IV) chain [K06237]
COL4A1 (132228539): collagen alpha-1(IV) chain [K06237]
COL4A4 (132238301): collagen alpha-4(IV) chain [K06237]
COL4A3 (132238302): collagen alpha-3(IV) chain [K06237]
LAMA5 (132239166): laminin subunit alpha-5 isoform X1 [K06240]
LAMA3 (132240074): laminin subunit alpha-3 isoform X1 [K06240]
LAMA4 (132236980): laminin subunit alpha-4 isoform X1 [K06241]
LAMB2 (132215871): laminin subunit beta-2 isoform X1 [K06243]
LAMB3 (132220561): laminin subunit beta-3 [K06244]
LAMB4 (132211132): laminin subunit beta-4 [K06245]
LAMC2 (132220900): laminin subunit gamma-2 isoform X1 [K06246]
LAMC3 (132212494): laminin subunit gamma-3 [K06247]
ITGA2B (132218743): integrin alpha-IIb isoform X1 [K06476]
ITGA2 (132233791): integrin alpha-2 [K06481]
ITGA3 (132218842): integrin alpha-3 [K06482]
ITGA6 (132238530): integrin alpha-6 isoform X1 [K06485]
ITGAV (132238032): integrin alpha-V isoform X1 [K06487]
RB1 (132228354): retinoblastoma-associated protein [K06618]
ABL1 (132212489): tyrosine-protein kinase ABL1 isoform X1 [K06619; EC 2.7.10.2]
E2F3 (132230766): transcription factor E2F3 [K06620]
132211858: cyclin-dependent kinase inhibitor 2A [K06621]
CDKN1B (132227307): cyclin-dependent kinase inhibitor 1B [K06624]
CDKN1A (132237414): cyclin-dependent kinase inhibitor 1 [K06625]
CCNE1 (132217634): G1/S-specific cyclin-E1 [K06626]
CCNE2 (132219712): G1/S-specific cyclin-E1 [K06626]
CCNA1 (132228233): cyclin-A [K06627]
CCNA2 (132234576): cyclin-A [K06627]
MDM2 (132227896): E3 ubiquitin-protein ligase Mdm2 [K06643; EC 2.3.2.27]
DCC (132239098): deleted in colorectal carcinoma [K06765]
FOXO1 (132228314): forkhead box protein O1 [K07201]
MTOR (132231688): serine/threonine-protein kinase mTOR [K07203; EC 2.7.11.1]
IKBKB (132228611): inhibitor of nuclear factor kappa-B kinase subunit beta isoform X1 [K07209; EC 2.7.11.10]
IKBKG (132224109): NF-kappa-B essential modulator isoform X1 [K07210]
SLC2A1 (132231166): solute carrier family 2, facilitated glucose transporter member 1 isoform X1 [K07299]
ARHGEF12 (132240447): rho guanine nucleotide exchange factor 12 isoform X1 [K07532]
GNB3 (132227213): guanine nucleotide-binding protein G(I)/G(S)/G(T) subunit beta-3 [K07825]
GNG2 (132234732): guanine nucleotide-binding protein G(I)/G(S)/G(O) subunit gamma-2 isoform X1 [K07826]
KRAS (132227384): GTPase KRas isoform X1 [K07827]
NRAS (132221210): GTPase NRas [K07828]
RALA (132211146): ras-related protein Ral-A [K07834]
RALB (132238716): ras-related protein Ral-B isoform X1 [K07835]
RAC2 (132227006): ras-related C3 botulinum toxin substrate 2 [K07860]
RAC3 (132219231): ras-related C3 botulinum toxin substrate 3 [K07861]
RASSF5 (132220634): ras association domain-containing protein 5 isoform X1 [K08015]
ADCY1 (132211234): adenylate cyclase type 1 [K08041; EC 4.6.1.1]
ADCY2 (132233655): adenylate cyclase type 2 isoform X1 [K08042; EC 4.6.1.1]
ADCY3 (132213586): adenylate cyclase type 3 isoform X1 [K08043; EC 4.6.1.1]
ADCY4 (132241024): adenylate cyclase type 4 isoform X1 [K08044; EC 4.6.1.1]
ADCY5 (132230329): adenylate cyclase type 5 [K08045; EC 4.6.1.1]
ADCY6 (132227516): adenylate cyclase type 6 isoform X1 [K08046; EC 4.6.1.1]
ADCY7 (132217592): adenylate cyclase type 7 isoform X1 [K08047; EC 4.6.1.1]
ADCY8 (132219755): adenylate cyclase type 8 isoform X1 [K08048; EC 4.6.1.1]
ADCY9 (132233026): adenylate cyclase type 9 isoform X1 [K08049; EC 4.6.1.1]
HIF1A (132233458): hypoxia-inducible factor 1-alpha isoform X1 [K08268]
RUNX1 (132229853): runt-related transcription factor 1 [K08367]
LPAR5 (132227195): lysophosphatidic acid receptor 5 [K08390]
RXRA (132212548): retinoid X receptor alpha [K08524]
RXRB (132237480): retinoid X receptor beta [K08525]
RXRG (132220657): retinoid X receptor gamma [K08526]
RARA (132218971): retinoic acid receptor alpha [K08527]
RARB (132215618): retinoic acid receptor beta [K08528]
PPARG (132215431): peroxisome proliferator-activated receptor gamma isoform X1 [K08530]
ESR1 (132236787): estrogen receptor alpha [K08550]
ESR2 (132233382): estrogen receptor beta [K08551]
AR (132223780): androgen receptor [K08557]
RALGDS (132212522): ral guanine nucleotide dissociation stimulator isoform X1 [K08732]
132241561: ral guanine nucleotide dissociation stimulator [K08732]
APPL1 (132215265): DCC-interacting protein 13 alpha [K08733]
MLH1 (132215665): DNA mismatch repair protein MLH1 [K08734]
MSH2 (132213390): DNA mismatch repair protein MSH2 [K08735]
MSH3 (132233469): DNA mismatch repair protein MSH3 [K08736]
MSH6 (132213387): DNA mismatch repair protein MSH6 [K08737]
CYCS (132243042): cytochrome c [K08738]
RALBP1 (132239782): ralA-binding protein 1 [K08773]
TGFA (132213237): protransforming growth factor alpha isoform X1 [K08774]
BRCA2 (132228182): breast cancer 2 susceptibility protein [K08775]
DAPK1 (132212053): death-associated protein kinase [K08803; EC 2.7.11.1]
DAPK3 (132235193): death-associated protein kinase [K08803; EC 2.7.11.1]
DAPK2 (132235875): death-associated protein kinase [K08803; EC 2.7.11.1]
PIM2 (132223933): proto-oncogene serine/threonine-protein kinase Pim-2 [K08806; EC 2.7.11.1]
ARAF (132224643): serine/threonine-protein kinase A-Raf isoform X1 [K08845; EC 2.7.11.1]
BCR (132221816): breakpoint cluster region protein [K08878; EC 2.7.11.1]
CEBPA (132217053): CCAAT/enhancer binding protein (C/EBP), alpha [K09055]
HEY1 (132219910): hairy and enhancer of split related with YRPW motif [K09091]
HEYL (132231258): hairy and enhancer of split related with YRPW motif [K09091]
HEY2 (132236859): hairy and enhancer of split related with YRPW motif [K09091]
EPAS1 (132213399): endothelial PAS domain-containing protein 1 isoform X1 [K09095]
ARNT (132220678): aryl hydrocarbon receptor nuclear translocator isoform X1 [K09097]
NCOA1 (132213585): nuclear receptor coactivator 1 [K09101; EC 2.3.1.48]
CCDC6 (132214940): coiled-coil domain-containing protein 6 [K09288]
NCOA4 (132214729): nuclear receptor coactivator 4 [K09289]
132237244: nuclear receptor coactivator 4 [K09289]
TPM3 (132220970): tropomyosin 3 [K09290]
132225084: tropomyosin 3 [K09290]
TPR (132221284): (RefSeq) nucleoprotein TPR isoform X1 [K09291]
TFG (132230470): protein TFG [K09292]
PAX8 (132213114): paired box protein 8 [K09293]
NKX3-1 (132234711): homeobox protein Nkx-3.1 [K09348]
E2F2 (132231543): transcription factor E2F2 [K09389]
SPI1 (132241195): transcription factor PU.1 isoform X1 [K09438]
MITF (132215204): microphthalmia-associated transcription factor isoform X1 [K09455]
HSP90B1 (132227095): heat shock protein 90kDa beta [K09487]
EGLN2 (132216870): prolyl hydroxylase EGLN2 isoform X1 [K09592; EC 1.14.11.29]
EGLN1 (132222478): egl nine homolog 1 isoform X1 [K09592; EC 1.14.11.29]
EGLN3 (132241496): prolyl hydroxylase EGLN3 [K09592; EC 1.14.11.29]
AGT (132222373): angiotensinogen [K09821]
TRAF4 (132218300): TNF receptor-associated factor 4 [K09848]
TRAF5 (132221193): TNF receptor-associated factor 5 isoform X1 [K09849]
RASSF1 (132215824): ras association domain-containing protein 1 isoform X1 [K09850]
CXCL8 (132239435): interleukin-8 [K10030]
CXCL12 (132214744): stromal cell-derived factor 1 isoform X1 [K10031]
RUNX1T1 (132219737): CBFA2/RNUX1 translocation partner 1 [K10053]
PML (132212147): E3 SUMO-protein ligase PML [K10054; EC 2.3.2.-]
ZBTB16 (132240535): zinc finger and BTB domain-containing protein 16 [K10055]
JUP (132218627): junction plakoglobin [K10056]
PMAIP1 (132239643): phorbol-12-myristate-13-acetate-induced protein 1 [K10131]
BBC3 (132216674): Bcl-2-binding component 3 [K10132]
DDB2 (132241202): DNA damage-binding protein 2 [K10140]
CCND2 (132228041): G1/S-specific cyclin-D2 [K10151]
CCND3 (132237332): G1/S-specific cyclin-D3 isoform X1 [K10152]
KEAP1 (132235059): kelch-like protein 19 [K10456]
ZBTB17 (132231648): zinc finger and BTB domain-containing protein 17 [K10500]
PTCH2 (132231204): patched 2 [K11101]
TERT (132233635): telomerase reverse transcriptase [K11126; EC 2.7.7.49]
JAK1 (132230981): tyrosine-protein kinase JAK1 [K11217; EC 2.7.10.2]
JAK3 (132234824): Janus kinase 3 [K11218; EC 2.7.10.2]
STAT1 (132238061): signal transducer and activator of transcription 1-alpha/beta isoform X1 [K11220]
STAT2 (132227766): signal transducer and activator of transcription 2 [K11221]
STAT4 (132238059): signal transducer and activator of transcription 4 [K11222]
132218650: signal transducer and activator of transcription 5A [K11223]
STAT5B (132218652): signal transducer and activator of transcription 5B [K11224]
STAT6 (132227790): signal transducer and activator of transcription 6 [K11225]
NCOA3 (132239858): nuclear receptor coactivator 3 [K11256; EC 2.3.1.48]
PTGS2 (132221347): prostaglandin G/H synthase 2 [K11987; EC 1.14.99.1]
SHH (132242584): sonic hedgehog [K11988]
ARHGEF1 (132216811): rho guanine nucleotide exchange factor 1 [K12330]
ARHGEF11 (132220686): Rho guanine nucleotide exchange factor 11 [K12331]
RASGRP2 (132241461): RAS guanyl-releasing protein 2 [K12361]
RASGRP3 (132213481): ras guanyl-releasing protein 3 isoform X1 [K12362]
RASGRP4 (132216939): RAS guanyl-releasing protein 4 [K12363]
NOS2 (132218331): nitric-oxide synthase, inducible [K13241; EC 1.14.13.39]
TGFB1 (132216839): transforming growth factor beta-1 proprotein [K13375]
TGFB2 (132222581): transforming growth factor beta-2 proprotein isoform X1 [K13376]
TGFB3 (132231120): transforming growth factor beta-3 proprotein [K13377]
IGF2 (132241832): insulin-like growth factor II [K13769]
BAK1 (132237459): Bcl-2 homologous antagonist/killer [K14021]
ARNT2 (132222763): aryl hydrocarbon receptor nuclear translocator 2 isoform X1 [K15589]
132230544: baculoviral IAP repeat-containing protein 2/3 [K16060]
BIRC2 (132240624): LOW QUALITY PROTEIN: baculoviral IAP repeat-containing protein 2 [K16060]
BIRC3 (132240625): baculoviral IAP repeat-containing protein 3 [K16060]
BCL2L11 (132213093): Bcl-2-like protein 11 [K16341]
EDN1 (132230728): endothelin-1 [K16366]
GLI1 (132227806): zinc finger protein GLI1 [K16797]
GLI2 (132238718): zinc finger protein GLI2 [K16798]
VEGFB (132241479): vascular endothelial growth factor B isoform X1 [K16858]
PGF (132231353): placenta growth factor isoform X1 [K16859]
PDGFB (132226946): platelet-derived growth factor subunit B isoform X1 [K17386]
ROCK2 (132213639): rho-associated protein kinase 2 [K17388; EC 2.7.11.39]
E2F1 (132239525): transcription factor E2F1 [K17454]
FGF1 (132235794): fibroblast growth factor 1 [K18496]
FGF2 (132235554): fibroblast growth factor 2 [K18497]
KIF7 (132222731): kinesin family member 7 [K18806]
PRKCB (132232673): protein kinase C beta type isoform X1 [K19662; EC 2.7.11.13]
PRKCG (132216549): protein kinase C gamma type [K19663; EC 2.7.11.13]
NOTCH2 (132220446): Notch 2 [K20994]
NOTCH3 (132234897): Notch 3 [K20995]
NOTCH4 (132237680): Notch 4 [K20996]
BMP2 (132239366): bone morphogenetic protein 2 [K21283]
JAG2 (132228387): jagged-2 [K21635]
TXNRD2 (132221803): thioredoxin reductase (NADPH) [K22182; EC 1.8.1.9]
TXNRD1 (132227087): thioredoxin reductase (NADPH) [K22182; EC 1.8.1.9]
TXNRD3 (132239824): thioredoxin reductase (NADPH) [K22182; EC 1.8.1.9]
FGF23 (132228039): fibroblast growth factor 23 [K22428]
FGF21 (132216318): fibroblast growth factor 21 [K22429]
FGF19 (132241300): fibroblast growth factor 19 isoform X1 [K22603]
SMAD3 (132235306): mothers against decapentaplegic homolog 3 isoform X1 [K23605]
GSTP1 (132241327): glutathione S-transferase P [K23790; EC 2.5.1.18]
